Organism: Brassica rapa
Source: MapMan bin assignment (PLAZA 5.0)

Genes assigned to this bin (2):
- BraA07t29046Z
- BraA09t39462Z

MapMan bin: DNA damage response > DNA damage sensing and signalling > DNA damage response regulator (SOG1)
Identifier: 14.1.2
Parent bin: DNA damage response > DNA damage sensing and signalling
